Pathway: Glycine, serine and threonine metabolism - Acetobacter tropicalis
KEGG pathway ato00260
Organism: Acetobacter tropicalis (Prokaryotes > Bacteria > Alphaproteobacteria > Acetobacter)
Projected from a reference pathway through KEGG orthologs, so not all of it need apply to this organism.
Class: Metabolism > Amino acid metabolism

[Threonine biosynthesis, aspartate => homoserine => threonine (module M00018, complete in this genome)]
1) L-Aspartate => 4-Phospho-L-aspartate. ATP + L-Aspartate <=> ADP + 4-Phospho-L-aspartate (R00480, EC 2.7.2.4). Catalysed by aspartate kinase: CIW82_12510.
2) 4-Phospho-L-aspartate => L-Aspartate 4-semialdehyde. L-Aspartate 4-semialdehyde + Orthophosphate + NADP+ <=> 4-Phospho-L-aspartate + NADPH + H+ (R02291, EC 1.2.1.11). Catalysed by aspartate-semialdehyde dehydrogenase: CIW82_04375.
3) L-Aspartate 4-semialdehyde <=> L-Homoserine. L-Homoserine + NAD+ <=> L-Aspartate 4-semialdehyde + NADH + H+ (R01773, EC 1.1.1.3). Catalysed by homoserine dehydrogenase: CIW82_07045. Alternatively: L-Homoserine + NADP+ <=> L-Aspartate 4-semialdehyde + NADPH + H+ (R01775, EC 1.1.1.3). Catalysed by homoserine dehydrogenase: CIW82_07045.
4) L-Homoserine => O-Phospho-L-homoserine. ATP + L-Homoserine <=> ADP + O-Phospho-L-homoserine (R01771, EC 2.7.1.39). Catalysed by phosphoserine / homoserine phosphotransferase: CIW82_15650; homoserine kinase type II: CIW82_08805.
5) O-Phospho-L-homoserine => L-Threonine. O-Phospho-L-homoserine + H2O <=> L-Threonine + Orthophosphate (R01466, EC 4.2.3.1). Catalysed by threonine synthase: CIW82_16190.

[Serine biosynthesis, glycerate-3P => serine (module M00020, complete in this genome)]
1) 3-Phospho-D-glycerate <=> 3-Phosphonooxypyruvate. 3-Phospho-D-glycerate + NAD+ <=> 3-Phosphonooxypyruvate + NADH + H+ (R01513, EC 1.1.1.95). Catalysed by D-3-phosphoglycerate dehydrogenase / 2-oxoglutarate reductase: CIW82_12850.
2) 3-Phosphonooxypyruvate <=> O-Phospho-L-serine. O-Phospho-L-serine + 2-Oxoglutarate <=> 3-Phosphonooxypyruvate + L-Glutamate (R04173, EC 2.6.1.52). Catalysed by phosphoserine aminotransferase: CIW82_04335.
3) O-Phospho-L-serine => L-Serine. O-Phospho-L-serine + H2O <=> L-Serine + Orthophosphate (R00582, EC 3.1.3.3). Catalysed by phosphoserine phosphatase: serB (CIW82_09135); phosphoserine / homoserine phosphotransferase: CIW82_15650.

[Glycine cleavage system (module M00621, complete in this genome)]
1) Glycine + Lipoylprotein <=> [Protein]-S8-aminomethyldihydrolipoyllysine + CO2 (R03425, EC 1.4.4.2). Catalysed by glycine cleavage system P protein (glycine dehydrogenase): gcvP (CIW82_06340).
2) [Protein]-S8-aminomethyldihydrolipoyllysine + Tetrahydrofolate <=> Dihydrolipoylprotein + 5,10-Methylenetetrahydrofolate + Ammonia (R04125, EC 2.1.2.10). Catalysed by glycine cleavage system T protein (aminomethyltransferase): gcvT (CIW82_06330).
3) Dihydrolipoylprotein => Lipoylprotein. Dihydrolipoylprotein + NAD+ <=> Lipoylprotein + NADH + H+ (R03815, EC 1.8.1.4). Catalysed by dihydrolipoyl dehydrogenase: CIW82_10640, lpdA (CIW82_12970).
4) From the substrate of step 2: Glycine + Tetrahydrofolate => Ammonia + 5,10-Methylenetetrahydrofolate. Glycine + Tetrahydrofolate + NAD+ <=> 5,10-Methylenetetrahydrofolate + Ammonia + CO2 + NADH + H+ (R01221, EC 1.4.1.27). Catalysed by glycine cleavage system P protein (glycine dehydrogenase): gcvP; dihydrolipoyl dehydrogenase: CIW82_10640, lpdA; glycine cleavage system T protein (aminomethyltransferase): gcvT; glycine cleavage system H protein: gcvH (CIW82_06335).

[Further reactions]
  Glycine <=> L-Serine. 5,10-Methylenetetrahydrofolate + Glycine + H2O <=> Tetrahydrofolate + L-Serine (R00945, EC 2.1.2.1). Catalysed by glycine hydroxymethyltransferase: glyA (CIW82_09055).
  L-Serine => Pyruvate. L-Serine <=> Pyruvate + Ammonia (R00220, EC 4.3.1.19). Catalysed by threonine dehydratase: CIW82_11625.
  L-Threonine <=> Glycine. L-Threonine <=> Glycine + Acetaldehyde (R00751, EC 4.1.2.48). Catalysed by threonine aldolase: CIW82_02260, CIW82_07280.
  Aminoacetone => Methylglyoxal. Aminoacetone + H2O + Oxygen <=> Methylglyoxal + Ammonia + Hydrogen peroxide (R02529, EC 1.4.3.4). Catalysed by monoamine oxidase: CIW82_01610.
  Glycine => 5-Aminolevulinate. Succinyl-CoA + Glycine <=> 5-Aminolevulinate + CoA + CO2 (R00830, EC 2.3.1.37). Catalysed by 5-aminolevulinate synthase: hemA (CIW82_04440).
  Glycine <=> L-Allothreonine. L-Allothreonine <=> Glycine + Acetaldehyde (R06171, EC 4.1.2.48). Catalysed by threonine aldolase: CIW82_02260, CIW82_07280.
  L-Allothreonine => L-2-Amino-3-oxobutanoic acid. L-Allothreonine + NADP+ <=> L-2-Amino-3-oxobutanoic acid + NADPH + H+ (R10851, EC 1.1.1.381). Catalysed by 3-hydroxy acid dehydrogenase / malonic semialdehyde reductase: CIW82_17630.
  L-Threonine => 2-Oxobutanoate. L-Threonine <=> 2-Oxobutanoate + Ammonia (R00996, EC 4.3.1.19). Catalysed by threonine dehydratase: CIW82_11625.
  L-Serine => Phosphatidylserine. CDP-diacylglycerol + L-Serine <=> CMP + Phosphatidylserine (R01800, EC 2.7.8.8). Catalysed by CDP-diacylglycerol---serine O-phosphatidyltransferase: CIW82_10720.
  L-Serine => L-Tryptophan. L-Serine + Indoleglycerol phosphate <=> L-Tryptophan + D-Glyceraldehyde 3-phosphate + H2O (R02722, EC 4.2.1.20). Catalysed by tryptophan synthase alpha chain: CIW82_02500; tryptophan synthase beta chain: trpB (CIW82_02505).
  D-Glycerate <=> Hydroxypyruvate. D-Glycerate + NAD+ <=> Hydroxypyruvate + NADH + H+ (R01388, EC 1.1.1.81). Catalysed by glyoxylate/hydroxypyruvate reductase: CIW82_00795, CIW82_17510.
  D-Glycerate <=> Hydroxypyruvate. D-Glycerate + NADP+ <=> Hydroxypyruvate + NADPH + H+ (R01392, EC 1.1.1.79, 1.1.1.81). Catalysed by glyoxylate/hydroxypyruvate reductase: CIW82_00795, CIW82_17510.
  D-Glycerate => 2-Phospho-D-glycerate. D-Glycerate + ATP <=> 2-Phospho-D-glycerate + ADP (R08572, EC 2.7.1.165). Catalysed by glycerate 2-kinase: CIW82_04735.
  2-Phospho-D-glycerate <=> 3-Phospho-D-glycerate (R01518, EC 5.4.2.12). Catalysed by 2,3-bisphosphoglycerate-independent phosphoglycerate mutase: CIW82_11615.

[Modules complete in this genome]
  Serine biosynthesis, glycerate-3P => serine (M00020)
  Threonine biosynthesis, aspartate => homoserine => threonine (M00018)
  Glycine cleavage system (M00621)
